# Homologous recombination - Francisella frigiditurris
KEGG pathway frc03440
Organism: Francisella frigiditurris (Prokaryotes > Bacteria > other Gammaproteobacteria > Francisella)
Derived from the reference map by orthology, which does not show that the pathway is active here.
Class: Genetic Information Processing > Replication and repair

[Genes]
* recJ (KX01_993): single-stranded-DNA-specific exonuclease RecJ [K07462; EC 3.1.-.-]
* ssb (KX01_540): single-stranded DNA-binding protein [K03111]
* recF (KX01_1501): DNA replication and repair RecF family protein [K03629]
* recO (KX01_1088): DNA repair protein RecO [K03584]
* recR (KX01_1125): recombination protein RecR [K06187]
* recA (KX01_416): protein RecA [K03553]
* polA (KX01_627): DNA polymerase I [K02335; EC 2.7.7.7]
* ruvA (KX01_1468): Holliday junction DNA helicase RuvA [K03550]
* ruvB (KX01_1386): Holliday junction DNA helicase RuvB [K03551; EC 5.6.2.4]
* ruvC (KX01_1471): crossover junction endodeoxyribonuclease RuvC [K01159; EC 3.1.21.10]
* recG (KX01_112): ATP-dependent DNA helicase RecG [K03655; EC 5.6.2.4]
* recB (KX01_1366): exodeoxyribonuclease V, beta subunit [K03582; EC 3.1.11.5]
* recC (KX01_1368): exodeoxyribonuclease V, gamma subunit [K03583; EC 3.1.11.5]
* recD (KX01_1365): exodeoxyribonuclease V, alpha subunit [K03581; EC 3.1.11.5]
* dnaE (KX01_837): DNA polymerase III, alpha subunit [K02337; EC 2.7.7.7]
* dnaN (KX01_426): DNA polymerase III, beta subunit [K02338; EC 2.7.7.7]
* dnaX (KX01_551): DNA polymerase III, subunit gamma and tau [K02343; EC 2.7.7.7]
* holA (KX01_564): DNA polymerase III, delta subunit [K02340; EC 2.7.7.7]
* KX01_1026: hypothetical protein [K02341; EC 2.7.7.7]
* dnaQ (KX01_1534): DNA polymerase III, epsilon subunit [K02342; EC 2.7.7.7]
* KX01_511: DNA polymerase III chi subunit, HolC family protein [K02339; EC 2.7.7.7]
* priA (KX01_478): primosomal protein N' [K04066; EC 5.6.2.4]
